Pathway: Pyruvate metabolism - Methylophilus sp. TWE2
KEGG pathway meu00620
Organism: Methylophilus sp. TWE2 (Prokaryotes > Bacteria > Betaproteobacteria > Methylophilus)
Projected from a reference pathway through KEGG orthologs, so not all of it need apply to this organism.
Class: Metabolism > Carbohydrate metabolism

## Pyruvate oxidation, pyruvate => acetyl-CoA (module M00307, complete in this genome)
1. Pyruvate + Thiamin diphosphate => 2-(alpha-Hydroxyethyl)thiamine diphosphate. Pyruvate + Thiamin diphosphate <=> 2-(alpha-Hydroxyethyl)thiamine diphosphate + CO2 (R00014, EC 1.2.4.1). Catalysed by pyruvate dehydrogenase E1 component: aceE (ACJ67_09750).
2. 2-(alpha-Hydroxyethyl)thiamine diphosphate + Enzyme N6-(lipoyl)lysine <=> [Dihydrolipoyllysine-residue acetyltransferase] S-acetyldihydrolipoyllysine + Thiamin diphosphate (R03270, EC 1.2.4.1). Catalysed by pyruvate dehydrogenase E1 component: aceE.
3. [Dihydrolipoyllysine-residue acetyltransferase] S-acetyldihydrolipoyllysine <=> Acetyl-CoA + Enzyme N6-(dihydrolipoyl)lysine. Acetyl-CoA + Enzyme N6-(dihydrolipoyl)lysine <=> CoA + [Dihydrolipoyllysine-residue acetyltransferase] S-acetyldihydrolipoyllysine (R02569, EC 2.3.1.12). Catalysed by pyruvate dehydrogenase E2 component (dihydrolipoyllysine-residue acetyltransferase): ACJ67_09755.
* Alternative to steps 1-3: Pyruvate => Acetyl-CoA. Pyruvate + CoA + NAD+ <=> Acetyl-CoA + CO2 + NADH + H+ (R00209, EC 1.2.1.104). Catalysed by pyruvate dehydrogenase E1 component: aceE; dihydrolipoyl dehydrogenase: ACJ67_09785; pyruvate dehydrogenase E2 component (dihydrolipoyllysine-residue acetyltransferase): ACJ67_09755.
4. Enzyme N6-(dihydrolipoyl)lysine <=> Enzyme N6-(lipoyl)lysine. Enzyme N6-(dihydrolipoyl)lysine + NAD+ <=> Enzyme N6-(lipoyl)lysine + NADH + H+ (R07618, EC 1.8.1.4). Catalysed by dihydrolipoyl dehydrogenase: ACJ67_09785.

## C4-dicarboxylic acid cycle, NADP - malic enzyme type (module M00172, partly present)
1. Phosphoenolpyruvate => Oxaloacetate. Orthophosphate + Oxaloacetate <=> H2O + Phosphoenolpyruvate + CO2 (R00345, EC 4.1.1.31). Catalysed by phosphoenolpyruvate carboxylase: ACJ67_04585.
2. Oxaloacetate <=> (S)-Malate. Reaction R00343. No gene is listed for this step.
3. (S)-Malate <=> Pyruvate + CO2. (S)-Malate + NADP+ <=> Pyruvate + CO2 + NADPH + H+ (R00216, EC 1.1.1.40). Catalysed by malate dehydrogenase (oxaloacetate-decarboxylating)(NADP+): ACJ67_09135.
4. Pyruvate <=> Phosphoenolpyruvate. Reaction R00206. No gene is listed for this step.

## Further reactions
* Acetyl phosphate <=> Acetate. ATP + Acetate <=> ADP + Acetyl phosphate (R00315, EC 2.7.2.1). Catalysed by acetate kinase: ACJ67_06210.
* Pyruvate <=> Phosphoenolpyruvate. ATP + Pyruvate + H2O <=> AMP + Phosphoenolpyruvate + Orthophosphate (R00199, EC 2.7.9.2). Catalysed by pyruvate, water dikinase: ACJ67_08190.
* Acetate <=> Acetyl adenylate. ATP + Acetate <=> Diphosphate + Acetyl adenylate (R00316, EC 6.2.1.1). Catalysed by acetyl-CoA synthetase: ACJ67_05770, ACJ67_09095.
* Acetyl adenylate <=> Acetyl-CoA. Acetyl adenylate + CoA <=> AMP + Acetyl-CoA (R00236, EC 6.2.1.1). Catalysed by acetyl-CoA synthetase: ACJ67_05770, ACJ67_09095.
* Pyruvate => Oxaloacetate. ATP + Pyruvate + HCO3- <=> ADP + Orthophosphate + Oxaloacetate (R00344, EC 6.4.1.1). Catalysed by pyruvate carboxylase subunit A: ACJ67_07275; pyruvate carboxylase subunit B: ACJ67_07270.
* Acetyl-CoA => Malonyl-CoA. ATP + Acetyl-CoA + HCO3- <=> ADP + Orthophosphate + Malonyl-CoA (R00742, EC 6.4.1.2). Catalysed by acetyl-CoA carboxylase, biotin carboxylase subunit: ACJ67_14100; acetyl-CoA carboxylase carboxyl transferase subunit alpha: ACJ67_07335; acetyl-CoA carboxylase carboxyl transferase subunit beta: ACJ67_08280; acetyl-CoA carboxylase biotin carboxyl carrier protein: ACJ67_14105.
* Acetyl-CoA => alpha-Isopropylmalate. alpha-Isopropylmalate + CoA <=> Acetyl-CoA + 3-Methyl-2-oxobutanoic acid + H2O (R01213, EC 2.3.3.13). Catalysed by 2-isopropylmalate synthase: ACJ67_03360, ACJ67_08350, ACJ67_09265.
* (S)-Malate <=> Fumarate. (S)-Malate <=> Fumarate + H2O (R01082, EC 4.2.1.2). Catalysed by fumarate hydratase, class I: ACJ67_09090.
* (S)-Malate <=> Oxaloacetate. (S)-Malate + FAD <=> Oxaloacetate + FADH2 (R01257, EC 1.1.5.4). Catalysed by malate dehydrogenase (quinone): ACJ67_08375.
* Ethanol <=> Acetaldehyde. Ethanol + NADP+ <=> Acetaldehyde + NADPH + H+ (R00746, EC 1.1.1.2). Catalysed by alcohol dehydrogenase (NADP+): ACJ67_11610.
* Acetaldehyde <=> Acetate. Acetaldehyde + NADP+ + H2O <=> Acetate + NADPH + H+ (R00711, EC 1.2.1.-). Catalysed by aldehyde dehydrogenase: ACJ67_07740.
* (R)-S-Lactoylglutathione => (R)-Lactate. (R)-S-Lactoylglutathione + H2O <=> Glutathione + (R)-Lactate (R01736, EC 3.1.2.6). Catalysed by hydroxyacylglutathione hydrolase: ACJ67_07570.
* (R)-S-Lactoylglutathione <=> Methylglyoxal. (R)-S-Lactoylglutathione <=> Glutathione + Methylglyoxal (R02530, EC 4.4.1.5). Catalysed by lactoylglutathione lyase: ACJ67_04570.
* Ethanol <=> Acetaldehyde. Ethanol + 2 Ferricytochrome cL <=> Acetaldehyde + 2 Ferrocytochrome cL + 2 H+ (R09127, EC 1.1.2.7). Catalysed by methanol dehydrogenase (cytochrome c) subunit 1: ACJ67_10810; methanol dehydrogenase (cytochrome c) subunit 2: ACJ67_10795.

## Modules complete in this genome
* Pyruvate oxidation, pyruvate => acetyl-CoA (M00307)
